# Lysine biosynthesis - Microbacterium albipurpureum
KEGG pathway malp00300
Organism: Microbacterium albipurpureum (Prokaryotes > Bacteria > Actinomycetota > Microbacterium)
Genes are placed on KEGG's reference pathway by orthology. The organism may not use every step.
Class: Metabolism > Amino acid metabolism

[Lysine biosynthesis, succinyl-DAP pathway, aspartate => lysine (module M00016, complete in this genome)]
Step 1: L-Aspartate => 4-Phospho-L-aspartate. ATP + L-Aspartate <=> ADP + 4-Phospho-L-aspartate (R00480, EC 2.7.2.4). Catalysed by aspartate kinase: QSU92_03290.
Step 2: 4-Phospho-L-aspartate => L-Aspartate 4-semialdehyde. L-Aspartate 4-semialdehyde + Orthophosphate + NADP+ <=> 4-Phospho-L-aspartate + NADPH + H+ (R02291, EC 1.2.1.11). Catalysed by aspartate-semialdehyde dehydrogenase: QSU92_03270.
Step 3: L-Aspartate 4-semialdehyde => (2S,4S)-4-Hydroxy-2,3,4,5-tetrahydrodipicolinate. L-Aspartate 4-semialdehyde + Pyruvate <=> (2S,4S)-4-Hydroxy-2,3,4,5-tetrahydrodipicolinate + H2O (R10147, EC 4.3.3.7). Catalysed by 4-hydroxy-tetrahydrodipicolinate synthase: QSU92_03895, QSU92_04050, QSU92_07410, dapA (QSU92_15275).
Step 4: (2S,4S)-4-Hydroxy-2,3,4,5-tetrahydrodipicolinate => 2,3,4,5-Tetrahydrodipicolinate. 2,3,4,5-Tetrahydrodipicolinate + NAD+ + H2O <=> (2S,4S)-4-Hydroxy-2,3,4,5-tetrahydrodipicolinate + NADH + H+ (R04198, EC 1.17.1.8). Catalysed by 4-hydroxy-tetrahydrodipicolinate reductase: dapB (QSU92_15230). Alternatively: 2,3,4,5-Tetrahydrodipicolinate + NADP+ + H2O <=> (2S,4S)-4-Hydroxy-2,3,4,5-tetrahydrodipicolinate + NADPH + H+ (R04199, EC 1.17.1.8). Catalysed by 4-hydroxy-tetrahydrodipicolinate reductase: dapB.
Step 5: 2,3,4,5-Tetrahydrodipicolinate => N-Succinyl-2-L-amino-6-oxoheptanedioate. Succinyl-CoA + 2,3,4,5-Tetrahydrodipicolinate + H2O <=> CoA + N-Succinyl-2-L-amino-6-oxoheptanedioate (R04365, EC 2.3.1.117). Catalysed by 2,3,4,5-tetrahydropyridine-2,6-dicarboxylate N-succinyltransferase: dapD (QSU92_01610).
Step 6: N-Succinyl-2-L-amino-6-oxoheptanedioate <=> N-Succinyl-LL-2,6-diaminoheptanedioate. N-Succinyl-LL-2,6-diaminoheptanedioate + 2-Oxoglutarate <=> N-Succinyl-2-L-amino-6-oxoheptanedioate + L-Glutamate (R04475, EC 2.6.1.17). Catalysed by acetylornithine/N-succinyldiaminopimelate aminotransferase: QSU92_15490; N-succinyldiaminopimelate aminotransferase: QSU92_01420.
Step 7: N-Succinyl-LL-2,6-diaminoheptanedioate => LL-2,6-Diaminoheptanedioate. N-Succinyl-LL-2,6-diaminoheptanedioate + H2O <=> Succinate + LL-2,6-Diaminoheptanedioate (R02734, EC 3.5.1.18). Catalysed by succinyl-diaminopimelate desuccinylase: dapE (QSU92_01605).
Step 8: LL-2,6-Diaminoheptanedioate <=> meso-2,6-Diaminoheptanedioate (R02735, EC 5.1.1.7). Catalysed by diaminopimelate epimerase: dapF (QSU92_15340).
Step 9: meso-2,6-Diaminoheptanedioate => L-Lysine. meso-2,6-Diaminoheptanedioate <=> L-Lysine + CO2 (R00451, EC 4.1.1.20). Catalysed by diaminopimelate decarboxylase: lysA (QSU92_14765).

[Further reactions]
* meso-2,6-Diaminoheptanedioate => UDP-N-acetylmuramoyl-L-alanyl-gamma-D-glutamyl-meso-2,6-diaminopimelate. ATP + UDP-N-acetylmuramoyl-L-alanyl-D-glutamate + meso-2,6-Diaminoheptanedioate <=> ADP + Orthophosphate + UDP-N-acetylmuramoyl-L-alanyl-gamma-D-glutamyl-meso-2,6-diaminopimelate (R02788, EC 6.3.2.13). Catalysed by UDP-N-acetylmuramoyl-L-alanyl-D-glutamate--2,6-diaminopimelate ligase: QSU92_14950.
* UDP-N-acetylmuramoyl-L-alanyl-gamma-D-glutamyl-meso-2,6-diaminopimelate => UDP-N-acetylmuramoyl-L-alanyl-D-glutamyl-6-carboxy-L-lysyl-D-alanyl-D-alanine. ATP + UDP-N-acetylmuramoyl-L-alanyl-gamma-D-glutamyl-meso-2,6-diaminopimelate + D-Alanyl-D-alanine <=> ADP + Orthophosphate + UDP-N-acetylmuramoyl-L-alanyl-D-glutamyl-6-carboxy-L-lysyl-D-alanyl-D-alanine (R04617, EC 6.3.2.10). Catalysed by UDP-N-acetylmuramoyl-tripeptide--D-alanyl-D-alanine ligase: murF (QSU92_15855).
* L-Homoserine <=> L-Aspartate 4-semialdehyde. L-Homoserine + NAD+ <=> L-Aspartate 4-semialdehyde + NADH + H+ (R01773, EC 1.1.1.3). Catalysed by homoserine dehydrogenase: QSU92_14770.
* L-Homoserine <=> L-Aspartate 4-semialdehyde. L-Homoserine + NADP+ <=> L-Aspartate 4-semialdehyde + NADPH + H+ (R01775, EC 1.1.1.3). Catalysed by homoserine dehydrogenase: QSU92_14770.

[Modules complete in this genome]
* Lysine biosynthesis, succinyl-DAP pathway, aspartate => lysine (M00016)
